Organism: Nocardioides guangzhouensis. Proteins placed by automatic annotation (unreviewed entries).

Sub-pathway: L-alanine and anthranilate from L-kynurenine
Step 1 of 1: kynureninase (EC 3.7.1.3). Genes: EKO23_00345 (A0A4Q4ZMZ5)
  L-kynurenine + H2O = anthranilate + L-alanine + H(+) [RHEA:16813]
  3-hydroxy-L-kynurenine + H2O = 3-hydroxyanthranilate + L-alanine + H(+) [RHEA:25143]

Pathway: L-kynurenine degradation (amino-acid degradation) in Nocardioides guangzhouensis.
